L-histidine biosynthesis in Sphingomonas trueperi

Class: Amino-acid biosynthesis. Proteins placed by automatic annotation (unreviewed entries).

Sub-pathway: L-histidine from 5-phospho-alpha-D-ribose 1-diphosphate
Step 1 of 9: ATP phosphoribosyltransferase (EC 2.4.2.17). Genes: hisG (GGR89_003105, A0A7X5Y0F8)
  1-(5-phospho-beta-D-ribosyl)-ATP + diphosphate = 5-phospho-alpha-D-ribose 1-diphosphate + ATP [RHEA:18473]
Step 2 of 9: phosphoribosyl-ATP diphosphatase (EC 3.6.1.31). Genes: hisE (GGR89_000741, A0A7X5XZ11)
  1-(5-phospho-beta-D-ribosyl)-ATP + H2O = 1-(5-phospho-beta-D-ribosyl)-5'-AMP + diphosphate + H(+) [RHEA:22828]
Step 3 of 9: phosphoribosyl-AMP cyclohydrolase (EC 3.5.4.19); phosphoribosyl-ATP diphosphatase (EC 3.6.1.31). Genes: hisI (GGR89_001689, A0A7X5XYG8), hisI (GGR89_003553, A0A7X6BEW8)
  1-(5-phospho-beta-D-ribosyl)-5'-AMP + H2O = 1-(5-phospho-beta-D-ribosyl)-5-[(5-phospho-beta-D-ribosylamino)methylideneamino]imidazole-4-carboxamide [RHEA:20049]
  1-(5-phospho-beta-D-ribosyl)-ATP + H2O = 1-(5-phospho-beta-D-ribosyl)-5'-AMP + diphosphate + H(+) [RHEA:22828]
Step 4 of 9: 1-(5-phosphoribosyl)-5-[(5-phosphoribosylamino)methylideneamino]imidazole-4-carboxamide isomerase (EC 5.3.1.16). Genes: hisA (GGR89_000745, A0A7X5XWT9)
  1-(5-phospho-beta-D-ribosyl)-5-[(5-phospho-beta-D-ribosylamino)methylideneamino]imidazole-4-carboxamide = 5-[(5-phospho-1-deoxy-D-ribulos-1-ylimino)methylamino]-1-(5-phospho-beta-D-ribosyl)imidazole-4-carboxamide [RHEA:15469]
Step 5 of 9: imidazole glycerol-phosphate synthase (EC 4.3.2.10). Genes: hisF (GGR89_000744, A0A7X5XW47)
  5-[(5-phospho-1-deoxy-D-ribulos-1-ylimino)methylamino]-1-(5-phospho-beta-D-ribosyl)imidazole-4-carboxamide + L-glutamine = D-erythro-1-(imidazol-4-yl)glycerol 3-phosphate + 5-amino-1-(5-phospho-beta-D-ribosyl)imidazole-4-carboxamide + L-glutamate + H(+) [RHEA:24793]
Step 5 of 9: imidazole glycerol-phosphate synthase (EC 4.3.2.10); glutaminase (EC 3.5.1.2). Genes: hisH (GGR89_000746, A0A7X5XW51)
  5-[(5-phospho-1-deoxy-D-ribulos-1-ylimino)methylamino]-1-(5-phospho-beta-D-ribosyl)imidazole-4-carboxamide + L-glutamine = D-erythro-1-(imidazol-4-yl)glycerol 3-phosphate + 5-amino-1-(5-phospho-beta-D-ribosyl)imidazole-4-carboxamide + L-glutamate + H(+) [RHEA:24793]
  L-glutamine + H2O = L-glutamate + NH4(+) [RHEA:15889]
Step 6 of 9: imidazoleglycerol-phosphate dehydratase (EC 4.2.1.19). Genes: hisB (GGR89_000748, A0A7X5XWW2)
  D-erythro-1-(imidazol-4-yl)glycerol 3-phosphate = 3-(imidazol-4-yl)-2-oxopropyl phosphate + H2O [RHEA:11040]
Step 7 of 9: histidinol-phosphate transaminase (EC 2.6.1.9). Genes: hisC (GGR89_000542, A0A7X5XWF9)
  L-histidinol phosphate + 2-oxoglutarate = 3-(imidazol-4-yl)-2-oxopropyl phosphate + L-glutamate [RHEA:23744]
Step 9 of 9: histidinol dehydrogenase (EC 1.1.1.23). Genes: hisD (GGR89_003104, A0A7X5Y0G1)
  L-histidinol + 2 NAD(+) + H2O = L-histidine + 2 NADH + 3 H(+) [RHEA:20641]
